Transport, extracellular in Paeniclostridium sordellii W3025 (part 2 of 2)
Subsystem of AGORA2 Paeniclostridium sordellii W3025, a genome-scale metabolic model of Paeniclostridium sordellii W3025, version 2.01. It holds 149 reactions and 133 genes.
Reactions are grouped by the subsystem they have in other AGORA2 strains.

67. Glycyl-L-glutamate transport via ABC system (GLYGLUabc)
   ATP [cytoplasm] + Glycyl-L-glutamate [extracellular] + H2O [cytoplasm] -> ADP [cytoplasm] + Glycyl-L-glutamate [cytoplasm] + H+ [cytoplasm] + phosphate [cytoplasm]
   Genes: Paeniclostridium_sordellii_W3025__.RAST.CDS.2799 or Paeniclostridium_sordellii_W3025__.RAST.CDS.2077 or Paeniclostridium_sordellii_W3025__.RAST.CDS.2797 or Paeniclostridium_sordellii_W3025__.RAST.CDS.2079 or Paeniclostridium_sordellii_W3025__.RAST.CDS.2078 or Paeniclostridium_sordellii_W3025__.RAST.CDS.2798 or Paeniclostridium_sordellii_W3025__.RAST.CDS.513 or Paeniclostridium_sordellii_W3025__.RAST.CDS.2081 or Paeniclostridium_sordellii_W3025__.RAST.CDS.2794 or Paeniclostridium_sordellii_W3025__.RAST.CDS.898 or Paeniclostridium_sordellii_W3025__.RAST.CDS.2793 or Paeniclostridium_sordellii_W3025__.RAST.CDS.1568 or Paeniclostridium_sordellii_W3025__.RAST.CDS.197 or Paeniclostridium_sordellii_W3025__.RAST.CDS.1573

68. Transport of Glycylleucine by the Apical Pept1 Amino Acid Transporters (GLYLEUPEPT1tc)
   Glycylleucine [extracellular] + H+ [extracellular] -> Glycylleucine [cytoplasm] + H+ [cytoplasm]
   Genes: Paeniclostridium_sordellii_W3025__.RAST.CDS.2799 or Paeniclostridium_sordellii_W3025__.RAST.CDS.2077 or Paeniclostridium_sordellii_W3025__.RAST.CDS.2079 or Paeniclostridium_sordellii_W3025__.RAST.CDS.2797 or Paeniclostridium_sordellii_W3025__.RAST.CDS.2078 or Paeniclostridium_sordellii_W3025__.RAST.CDS.2798 or Paeniclostridium_sordellii_W3025__.RAST.CDS.513 or Paeniclostridium_sordellii_W3025__.RAST.CDS.898 or Paeniclostridium_sordellii_W3025__.RAST.CDS.2794 or Paeniclostridium_sordellii_W3025__.RAST.CDS.2081 or Paeniclostridium_sordellii_W3025__.RAST.CDS.2793 or Paeniclostridium_sordellii_W3025__.RAST.CDS.197 or Paeniclostridium_sordellii_W3025__.RAST.CDS.1573 or Paeniclostridium_sordellii_W3025__.RAST.CDS.1568

69. Glycyl-L-methionine transport via ABC system (GLYMETabc)
   ATP [cytoplasm] + Glycyl-L-methionine [extracellular] + H2O [cytoplasm] -> ADP [cytoplasm] + Glycyl-L-methionine [cytoplasm] + H+ [cytoplasm] + phosphate [cytoplasm]
   Genes: Paeniclostridium_sordellii_W3025__.RAST.CDS.2799 or Paeniclostridium_sordellii_W3025__.RAST.CDS.2077 or Paeniclostridium_sordellii_W3025__.RAST.CDS.2079 or Paeniclostridium_sordellii_W3025__.RAST.CDS.2797 or Paeniclostridium_sordellii_W3025__.RAST.CDS.2798 or Paeniclostridium_sordellii_W3025__.RAST.CDS.2078 or Paeniclostridium_sordellii_W3025__.RAST.CDS.898 or Paeniclostridium_sordellii_W3025__.RAST.CDS.2081 or Paeniclostridium_sordellii_W3025__.RAST.CDS.2794 or Paeniclostridium_sordellii_W3025__.RAST.CDS.513 or Paeniclostridium_sordellii_W3025__.RAST.CDS.1573 or Paeniclostridium_sordellii_W3025__.RAST.CDS.197 or Paeniclostridium_sordellii_W3025__.RAST.CDS.1568 or Paeniclostridium_sordellii_W3025__.RAST.CDS.2793

70. Glycyl-L-phenylalanine transport via ABC system (GLYPHEabc)
   ATP [cytoplasm] + Glycylphenylalanine [extracellular] + H2O [cytoplasm] -> ADP [cytoplasm] + Glycylphenylalanine [cytoplasm] + H+ [cytoplasm] + phosphate [cytoplasm]
   Genes: Paeniclostridium_sordellii_W3025__.RAST.CDS.2077 or Paeniclostridium_sordellii_W3025__.RAST.CDS.2799 or Paeniclostridium_sordellii_W3025__.RAST.CDS.2797 or Paeniclostridium_sordellii_W3025__.RAST.CDS.2079 or Paeniclostridium_sordellii_W3025__.RAST.CDS.2078 or Paeniclostridium_sordellii_W3025__.RAST.CDS.2798 or Paeniclostridium_sordellii_W3025__.RAST.CDS.1568 or Paeniclostridium_sordellii_W3025__.RAST.CDS.197 or Paeniclostridium_sordellii_W3025__.RAST.CDS.1573 or Paeniclostridium_sordellii_W3025__.RAST.CDS.2793 or Paeniclostridium_sordellii_W3025__.RAST.CDS.2794 or Paeniclostridium_sordellii_W3025__.RAST.CDS.2081 or Paeniclostridium_sordellii_W3025__.RAST.CDS.898 or Paeniclostridium_sordellii_W3025__.RAST.CDS.513

71. Glycyl-L-proline transport via ABC system (GLYPROabc)
   ATP [cytoplasm] + Glycylproline [extracellular] + H2O [cytoplasm] -> ADP [cytoplasm] + Glycylproline [cytoplasm] + H+ [cytoplasm] + phosphate [cytoplasm]
   Genes: Paeniclostridium_sordellii_W3025__.RAST.CDS.2077 or Paeniclostridium_sordellii_W3025__.RAST.CDS.2799 or Paeniclostridium_sordellii_W3025__.RAST.CDS.2079 or Paeniclostridium_sordellii_W3025__.RAST.CDS.2797 or Paeniclostridium_sordellii_W3025__.RAST.CDS.2078 or Paeniclostridium_sordellii_W3025__.RAST.CDS.2798 or Paeniclostridium_sordellii_W3025__.RAST.CDS.513 or Paeniclostridium_sordellii_W3025__.RAST.CDS.898 or Paeniclostridium_sordellii_W3025__.RAST.CDS.2794 or Paeniclostridium_sordellii_W3025__.RAST.CDS.2081 or Paeniclostridium_sordellii_W3025__.RAST.CDS.2793 or Paeniclostridium_sordellii_W3025__.RAST.CDS.1573 or Paeniclostridium_sordellii_W3025__.RAST.CDS.197 or Paeniclostridium_sordellii_W3025__.RAST.CDS.1568

72. Glycyl-L-tyrosine transport via ABC system (GLYTYRabc)
   ATP [cytoplasm] + Glycyl-L-tyrosine [extracellular] + H2O [cytoplasm] -> ADP [cytoplasm] + Glycyl-L-tyrosine [cytoplasm] + H+ [cytoplasm] + phosphate [cytoplasm]
   Genes: Paeniclostridium_sordellii_W3025__.RAST.CDS.2799 or Paeniclostridium_sordellii_W3025__.RAST.CDS.2077 or Paeniclostridium_sordellii_W3025__.RAST.CDS.2079 or Paeniclostridium_sordellii_W3025__.RAST.CDS.2797 or Paeniclostridium_sordellii_W3025__.RAST.CDS.2078 or Paeniclostridium_sordellii_W3025__.RAST.CDS.2798 or Paeniclostridium_sordellii_W3025__.RAST.CDS.2793 or Paeniclostridium_sordellii_W3025__.RAST.CDS.1568 or Paeniclostridium_sordellii_W3025__.RAST.CDS.1573 or Paeniclostridium_sordellii_W3025__.RAST.CDS.197 or Paeniclostridium_sordellii_W3025__.RAST.CDS.513 or Paeniclostridium_sordellii_W3025__.RAST.CDS.2081 or Paeniclostridium_sordellii_W3025__.RAST.CDS.2794 or Paeniclostridium_sordellii_W3025__.RAST.CDS.898

73. glycine transport in via proton symport (GLYt2)
   Glycine [extracellular] + H+ [extracellular] -> Glycine [cytoplasm] + H+ [cytoplasm]
   Genes: Paeniclostridium_sordellii_W3025__.RAST.CDS.843

74. glycine reversible transport via sodium symport (GLYt4r)
   Glycine [extracellular] + Sodium [extracellular] <-> Glycine [cytoplasm] + Sodium [cytoplasm]
   Genes: Paeniclostridium_sordellii_W3025__.RAST.CDS.426 or Paeniclostridium_sordellii_W3025__.RAST.CDS.1666

75. H2O Transport via Diffusion (H2Ot)
   H2O [extracellular] <-> H2O [cytoplasm]

76. hydrogen transport (H2td)
   Hydrogen [cytoplasm] <-> Hydrogen [extracellular]

77. Heme transport via ABC system (HEMEti), EC 3.6.3.41
   ATP [cytoplasm] + H2O [cytoplasm] + Protoheme [extracellular] -> ADP [cytoplasm] + H+ [cytoplasm] + Protoheme [cytoplasm] + phosphate [cytoplasm]

78. hexanesulfonate transport via ABC system (HEXSabc)
   ATP [cytoplasm] + H2O [cytoplasm] + hexanesulfonate [extracellular] -> ADP [cytoplasm] + H+ [cytoplasm] + hexanesulfonate [cytoplasm] + phosphate [cytoplasm]
   Genes: Paeniclostridium_sordellii_W3025__.RAST.CDS.2371 and unknown gene and Paeniclostridium_sordellii_W3025__.RAST.CDS.3309

79. Mercury (Hg+2) ABC transporter (HG2abc)
   ATP [cytoplasm] + H2O [cytoplasm] + Hg2+ [cytoplasm] -> ADP [cytoplasm] + H+ [cytoplasm] + Hg2+ [extracellular] + phosphate [cytoplasm]
   Genes: Paeniclostridium_sordellii_W3025__.RAST.CDS.3160 or Paeniclostridium_sordellii_W3025__.RAST.CDS.700 or Paeniclostridium_sordellii_W3025__.RAST.CDS.139 or Paeniclostridium_sordellii_W3025__.RAST.CDS.2969

80. L-histidine reversible transport via proton symport (HISt2r)
   H+ [extracellular] + L-histidine [extracellular] <-> H+ [cytoplasm] + L-histidine [cytoplasm]

81. Hypoxanthine transport irreversible (HYXNti)
   Hypoxanthine [extracellular] -> Hypoxanthine [cytoplasm]
   Genes: Paeniclostridium_sordellii_W3025__.RAST.CDS.3024 or Paeniclostridium_sordellii_W3025__.RAST.CDS.2164 or Paeniclostridium_sordellii_W3025__.RAST.CDS.3022

82. L-isoleucine reversible transport via proton symport (ILEt2r)
   H+ [extracellular] + L-isoleucine [extracellular] <-> H+ [cytoplasm] + L-isoleucine [cytoplasm]
   Genes: Paeniclostridium_sordellii_W3025__.RAST.CDS.855 or Paeniclostridium_sordellii_W3025__.RAST.CDS.1549 or Paeniclostridium_sordellii_W3025__.RAST.CDS.2390 or Paeniclostridium_sordellii_W3025__.RAST.CDS.2290

83. Indole transport via proton symport, reversible (INDOLEt2r)
   H+ [extracellular] + Indole [extracellular] <-> H+ [cytoplasm] + Indole [cytoplasm]

84. Inosine Transport in via Proton Symport, Reversible (INSt2)
   H+ [extracellular] + Inosine [extracellular] <-> H+ [cytoplasm] + Inosine [cytoplasm]
   Genes: Paeniclostridium_sordellii_W3025__.RAST.CDS.470 or Paeniclostridium_sordellii_W3025__.RAST.CDS.482

85. isethionate transport via ABC system (ISETACabc)
   ATP [cytoplasm] + H2O [cytoplasm] + Isethionic acid [extracellular] -> ADP [cytoplasm] + H+ [cytoplasm] + Isethionic acid [cytoplasm] + phosphate [cytoplasm]
   Genes: Paeniclostridium_sordellii_W3025__.RAST.CDS.2371 and unknown gene and Paeniclostridium_sordellii_W3025__.RAST.CDS.3309

86. Isobutyrate transport via proton symport (ISOBUTt2r)
   H+ [extracellular] + Isobutyrate, 2-Methylpropanoate [extracellular] <-> H+ [cytoplasm] + Isobutyrate, 2-Methylpropanoate [cytoplasm]

87. Isocaproate transport via proton symport (ISOCAPRt2r)
   H+ [extracellular] + Isocaproate [extracellular] <-> H+ [cytoplasm] + Isocaproate [cytoplasm]

88. Isovalerate transport via proton symport (ISOVALt2r)
   H+ [extracellular] + Isovalerate, 3-Methylbutanoate [extracellular] <-> H+ [cytoplasm] + Isovalerate, 3-Methylbutanoate [cytoplasm]

89. L-cysteate transport via ABC system (LCYSTabc)
   L-cysteate(1-) [extracellular] + ATP [cytoplasm] + H2O [cytoplasm] -> L-cysteate(1-) [cytoplasm] + ADP [cytoplasm] + H+ [cytoplasm] + phosphate [cytoplasm]
   Genes: Paeniclostridium_sordellii_W3025__.RAST.CDS.3309 and Paeniclostridium_sordellii_W3025__.RAST.CDS.2371 and unknown gene

90. L-leucine reversible transport via proton symport (LEUt2r)
   H+ [extracellular] + L-leucine [extracellular] <-> H+ [cytoplasm] + L-leucine [cytoplasm]
   Genes: Paeniclostridium_sordellii_W3025__.RAST.CDS.2390 or Paeniclostridium_sordellii_W3025__.RAST.CDS.2290 or Paeniclostridium_sordellii_W3025__.RAST.CDS.855 or Paeniclostridium_sordellii_W3025__.RAST.CDS.1549

91. L-lysine reversible transport via proton symport (LYSt2r)
   H+ [extracellular] + L-lysine [extracellular] <-> H+ [cytoplasm] + L-lysine [cytoplasm]
   Genes: Paeniclostridium_sordellii_W3025__.RAST.CDS.2629

92. maltose transport via PEP:Pyr PTS (MALTpts)
   Maltose [extracellular] + Phosphoenolpyruvate [cytoplasm] -> Maltose 6-phosphate [cytoplasm] + Pyruvate [cytoplasm]
   Genes: (Paeniclostridium_sordellii_W3025__.RAST.CDS.2838 or Paeniclostridium_sordellii_W3025__.RAST.CDS.1236) and (Paeniclostridium_sordellii_W3025__.RAST.CDS.2838 or Paeniclostridium_sordellii_W3025__.RAST.CDS.1236) and unknown gene and Paeniclostridium_sordellii_W3025__.RAST.CDS.2573

93. D-mannose transport via PEP:Pyr PTS (MANpts)
   D-Mannose [extracellular] + Phosphoenolpyruvate [cytoplasm] -> D-Mannose 6-phosphate [cytoplasm] + Pyruvate [cytoplasm]
   Genes: Paeniclostridium_sordellii_W3025__.RAST.CDS.2573 and unknown genes and Paeniclostridium_sordellii_W3025__.RAST.CDS.2565

94. L-methionyl-L-alanine transport via ABC system (METALAabc)
   ATP [cytoplasm] + H2O [cytoplasm] + L-methionyl-L-alanine [extracellular] -> ADP [cytoplasm] + H+ [cytoplasm] + L-methionyl-L-alanine [cytoplasm] + phosphate [cytoplasm]
   Genes: Paeniclostridium_sordellii_W3025__.RAST.CDS.2077 or Paeniclostridium_sordellii_W3025__.RAST.CDS.2799 or Paeniclostridium_sordellii_W3025__.RAST.CDS.2079 or Paeniclostridium_sordellii_W3025__.RAST.CDS.2797 or Paeniclostridium_sordellii_W3025__.RAST.CDS.2078 or Paeniclostridium_sordellii_W3025__.RAST.CDS.2798 or Paeniclostridium_sordellii_W3025__.RAST.CDS.2793 or Paeniclostridium_sordellii_W3025__.RAST.CDS.197 or Paeniclostridium_sordellii_W3025__.RAST.CDS.1573 or Paeniclostridium_sordellii_W3025__.RAST.CDS.1568 or Paeniclostridium_sordellii_W3025__.RAST.CDS.513 or Paeniclostridium_sordellii_W3025__.RAST.CDS.898 or Paeniclostridium_sordellii_W3025__.RAST.CDS.2794 or Paeniclostridium_sordellii_W3025__.RAST.CDS.2081

95. L-methionine reversible transport via proton symport (METt2r)
   H+ [extracellular] + L-methionine [extracellular] <-> H+ [cytoplasm] + L-methionine [cytoplasm]

96. Menaquinone secretion (menaquinone 7) (MK7te)
   Menaquinone 7 [extracellular] -> Menaquinone 7 [cytoplasm]

97. mannitol transport via PEP:Pyr PTS (MNLpts)
   D-Mannitol [extracellular] + Phosphoenolpyruvate [cytoplasm] -> D-Mannitol 1-phosphate [cytoplasm] + Pyruvate [cytoplasm]
   Genes: unknown genes and Paeniclostridium_sordellii_W3025__.RAST.CDS.2573 and unknown gene

98. manganese transport in via proton symport (MNt2)
   H+ [extracellular] + Mn2+ [extracellular] -> H+ [cytoplasm] + Mn2+ [cytoplasm]

99. MOPS transport via ABC system (MOPSabc)
   ATP [cytoplasm] + H2O [cytoplasm] + 3-(n-Morpholino)Propanesulfonic Acid [extracellular] -> ADP [cytoplasm] + H+ [cytoplasm] + 3-(n-Morpholino)Propanesulfonic Acid [cytoplasm] + phosphate [cytoplasm]
   Genes: Paeniclostridium_sordellii_W3025__.RAST.CDS.3309 and Paeniclostridium_sordellii_W3025__.RAST.CDS.2371 and unknown gene

100. methanesulfonate transport via ABC system (periplasm) (MSO3abc)
   ATP [cytoplasm] + H2O [cytoplasm] + methanesulfonate [extracellular] -> ADP [cytoplasm] + H+ [cytoplasm] + methanesulfonate [cytoplasm] + phosphate [cytoplasm]
   Genes: Paeniclostridium_sordellii_W3025__.RAST.CDS.2371 and unknown gene and Paeniclostridium_sordellii_W3025__.RAST.CDS.3309

101. Nicotinic acid transport by proton symport reversible (NACt2r)
   H+ [cytoplasm] + Nicotinate [cytoplasm] <-> H+ [extracellular] + Nicotinate [extracellular]

102. Sodium Proton Antiporter (H:Na Is 1:1) (NAt3_1)
   H+ [extracellular] + Sodium [cytoplasm] <-> H+ [cytoplasm] + Sodium [extracellular]
   Genes: Paeniclostridium_sordellii_W3025__.RAST.CDS.697 or ((Paeniclostridium_sordellii_W3025__.RAST.CDS.1310 or Paeniclostridium_sordellii_W3025__.RAST.CDS.1164 or Paeniclostridium_sordellii_W3025__.RAST.CDS.638) and unknown gene)

103. Transport of Ammonium ion (NH4tb), EC 3.2.1.18
   Ammonium [extracellular] <-> Ammonium [cytoplasm]

104. O2 transport in via diffusion (O2t5i)
   O2 [extracellular] -> O2 [cytoplasm]

105. phenylacetate transport in via proton symporter (PACt2r)
   H+ [extracellular] + phenylacetate [extracellular] <-> H+ [cytoplasm] + phenylacetate [cytoplasm]

106. Lead (Pb+2) ABC transporter (PBt)
   ATP [cytoplasm] + H2O [cytoplasm] + Lead [cytoplasm] -> ADP [cytoplasm] + H+ [cytoplasm] + Lead [extracellular] + phosphate [cytoplasm]
   Genes: Paeniclostridium_sordellii_W3025__.RAST.CDS.2969 or Paeniclostridium_sordellii_W3025__.RAST.CDS.3160 or Paeniclostridium_sordellii_W3025__.RAST.CDS.700 or Paeniclostridium_sordellii_W3025__.RAST.CDS.139

107. L-phenylalanine reversible transport via proton symport (PHEt2r)
   H+ [extracellular] + L-phenylalanine [extracellular] <-> H+ [cytoplasm] + L-phenylalanine [cytoplasm]

108. Phenylpyruvate transport in via proton symport reversible (PHPYRt2r)
   H+ [extracellular] + keto-phenylpyruvate [extracellular] <-> H+ [cytoplasm] + keto-phenylpyruvate [cytoplasm]

109. phosphate transport via ABC system (PIabc), EC 3.6.3.27
   ATP [cytoplasm] + H2O [cytoplasm] + phosphate [extracellular] -> ADP [cytoplasm] + H+ [cytoplasm] + 2 phosphate [cytoplasm]
   Genes: Paeniclostridium_sordellii_W3025__.RAST.CDS.2738 and Paeniclostridium_sordellii_W3025__.RAST.CDS.2739 and (Paeniclostridium_sordellii_W3025__.RAST.CDS.2740 or Paeniclostridium_sordellii_W3025__.RAST.CDS.1833) and Paeniclostridium_sordellii_W3025__.RAST.CDS.2737

110. PIt7ir
   3 Sodium [extracellular] + phosphate [extracellular] -> 3 Sodium [cytoplasm] + phosphate [cytoplasm]
   Genes: Paeniclostridium_sordellii_W3025__.RAST.CDS.2751 or Paeniclostridium_sordellii_W3025__.RAST.CDS.1679 or Paeniclostridium_sordellii_W3025__.RAST.CDS.2076 or Paeniclostridium_sordellii_W3025__.RAST.CDS.1172

111. Pantothenate sodium symporter (PNTOt4)
   Sodium [extracellular] + (R)-Pantothenate [extracellular] -> Sodium [cytoplasm] + (R)-Pantothenate [cytoplasm]
   Genes: Paeniclostridium_sordellii_W3025__.RAST.CDS.313

112. Propionate transport via proton symport reversible (PPAt2r)
   H+ [cytoplasm] + Propionate [cytoplasm] <-> H+ [extracellular] + Propionate [extracellular]

113. L-proline transport via ABC system (PROabc)
   ATP [cytoplasm] + H2O [cytoplasm] + L-proline [extracellular] -> ADP [cytoplasm] + H+ [cytoplasm] + phosphate [cytoplasm] + L-proline [cytoplasm]
   Genes: Paeniclostridium_sordellii_W3025__.RAST.CDS.1884

114. L-Proline Reversible Transport via Proton Symport (PROt2r)
   H+ [extracellular] + L-proline [extracellular] <-> H+ [cytoplasm] + L-proline [cytoplasm]

115. Putrescine-ABC transport (PTRCabc), EC 3.6.3.31
   ATP [cytoplasm] + H2O [cytoplasm] + Putrescine [extracellular] -> ADP [cytoplasm] + H+ [cytoplasm] + phosphate [cytoplasm] + Putrescine [cytoplasm]
   Genes: unknown gene and Paeniclostridium_sordellii_W3025__.RAST.CDS.3291 and Paeniclostridium_sordellii_W3025__.RAST.CDS.3290 and (Paeniclostridium_sordellii_W3025__.RAST.CDS.989 or Paeniclostridium_sordellii_W3025__.RAST.CDS.3292) and unknown genes and (Paeniclostridium_sordellii_W3025__.RAST.CDS.1883 or Paeniclostridium_sordellii_W3025__.RAST.CDS.3289)

116. Ubiquinone-8 uptake via ABC transporter (Q8abc)
   ATP [cytoplasm] + H2O [cytoplasm] + Ubiquinone-8 [extracellular] -> ADP [cytoplasm] + H+ [cytoplasm] + phosphate [cytoplasm] + Ubiquinone-8 [cytoplasm]

117. riboflavin transport in via proton symport reversible (RIBFLVt2r)
   H+ [extracellular] + Riboflavin [extracellular] <-> H+ [cytoplasm] + Riboflavin [cytoplasm]
   Genes: Paeniclostridium_sordellii_W3025__.RAST.CDS.3061

118. salicin transport via PEP:Pyr PTS (SALCpts)
   Phosphoenolpyruvate [cytoplasm] + Salicin [extracellular] -> Pyruvate [cytoplasm] + Salicin 6-phosphate [cytoplasm]
   Genes: unknown genes and Paeniclostridium_sordellii_W3025__.RAST.CDS.2573 and unknown genes

119. D sorbitol transport via PEPPyr PTS (SBTpts)
   Phosphoenolpyruvate [cytoplasm] + D-glucitol [extracellular] -> Pyruvate [cytoplasm] + D-Sorbitol 6-phosphate [cytoplasm]
   Genes: unknown genes and Paeniclostridium_sordellii_W3025__.RAST.CDS.2573

120. L-serine reversible transport via proton symport (SERt2r)
   H+ [extracellular] + L-serine [extracellular] <-> H+ [cytoplasm] + L-serine [cytoplasm]
   Genes: Paeniclostridium_sordellii_W3025__.RAST.CDS.843

121. Siroheme transport via ABC system (SHEMEabc)
   ATP [cytoplasm] + H2O [cytoplasm] + Siroheme [extracellular] -> ADP [cytoplasm] + H+ [cytoplasm] + phosphate [cytoplasm] + Siroheme [cytoplasm]

122. sulfate transport in via proton symport (SO4t2)
   H+ [extracellular] + sulfate [extracellular] <-> H+ [cytoplasm] + sulfate [cytoplasm]
   Genes: Paeniclostridium_sordellii_W3025__.RAST.CDS.2184

123. spermidine transport via ABC system (SPMDabc), EC 3.6.3.31
   ATP [cytoplasm] + H2O [cytoplasm] + Spermidine [extracellular] -> ADP [cytoplasm] + H+ [cytoplasm] + phosphate [cytoplasm] + Spermidine [cytoplasm]
   Genes: Paeniclostridium_sordellii_W3025__.RAST.CDS.3290 and (Paeniclostridium_sordellii_W3025__.RAST.CDS.989 or Paeniclostridium_sordellii_W3025__.RAST.CDS.3292) and Paeniclostridium_sordellii_W3025__.RAST.CDS.3291 and unknown genes and (Paeniclostridium_sordellii_W3025__.RAST.CDS.1883 or Paeniclostridium_sordellii_W3025__.RAST.CDS.3289) and unknown gene

124. succinate transport via proton symport (SUCCt2r)
   H+ [extracellular] + Succinate [extracellular] <-> H+ [cytoplasm] + Succinate [cytoplasm]

125. sucrose transport via PEP:Pyr PTS (SUCpts), EC 2.7.1.69
   Phosphoenolpyruvate [cytoplasm] + Sucrose [extracellular] -> Pyruvate [cytoplasm] + Sucrose 6-phosphate [cytoplasm]
   Genes: unknown gene and Paeniclostridium_sordellii_W3025__.RAST.CDS.2573 and unknown genes

126. sulfoacetate transport via ABC system (SULFACabc)
   ATP [cytoplasm] + H2O [cytoplasm] + sulfoacetate [extracellular] -> ADP [cytoplasm] + H+ [cytoplasm] + phosphate [cytoplasm] + sulfoacetate [cytoplasm]
   Genes: Paeniclostridium_sordellii_W3025__.RAST.CDS.3309 and Paeniclostridium_sordellii_W3025__.RAST.CDS.2371 and unknown gene

127. taurine transport via ABC system (TAURabc), EC 3.6.3.36
   ATP [cytoplasm] + H2O [cytoplasm] + Taurine [extracellular] -> ADP [cytoplasm] + H+ [cytoplasm] + phosphate [cytoplasm] + Taurine [cytoplasm]
   Genes: Paeniclostridium_sordellii_W3025__.RAST.CDS.3309 and unknown gene and Paeniclostridium_sordellii_W3025__.RAST.CDS.2371

128. Thymidine Transport in via Proton Symport Reversible (THMDt2r)
   H+ [extracellular] + Thymidine [extracellular] <-> H+ [cytoplasm] + Thymidine [cytoplasm]
   Genes: Paeniclostridium_sordellii_W3025__.RAST.CDS.482 or Paeniclostridium_sordellii_W3025__.RAST.CDS.470

129. thiamine transport via ABC system (THMabc)
   ATP [cytoplasm] + H2O [cytoplasm] + Thiamin [extracellular] -> ADP [cytoplasm] + H+ [cytoplasm] + phosphate [cytoplasm] + Thiamin [cytoplasm]

130. L-threonine reversible transport via proton symport (THRt2r)
   H+ [extracellular] + L-threonine [extracellular] <-> H+ [cytoplasm] + L-threonine [cytoplasm]

131. trehalose transport via PEP:Pyr PTS (TREpts), EC 2.7.1.69
   Phosphoenolpyruvate [cytoplasm] + Trehalose [extracellular] -> Pyruvate [cytoplasm] + alpha,alpha-Trehalose 6-phosphate [cytoplasm]
   Genes: Paeniclostridium_sordellii_W3025__.RAST.CDS.2573 and unknown genes

132. L-tryptophan reversible transport via proton symport (TRPt2r)
   H+ [extracellular] + L-tryptophan [extracellular] <-> H+ [cytoplasm] + L-tryptophan [cytoplasm]
   Genes: Paeniclostridium_sordellii_W3025__.RAST.CDS.1288

133. L-tyrosine reversible transport via proton symport (TYRt2r)
   H+ [extracellular] + L-tyrosine [extracellular] <-> H+ [cytoplasm] + L-tyrosine [cytoplasm]

134. uracil transport in via proton symport (URAt2)
   H+ [extracellular] + uracil [extracellular] -> H+ [cytoplasm] + uracil [cytoplasm]
   Genes: Paeniclostridium_sordellii_W3025__.RAST.CDS.2493

135. Urea Transport via Facilitate Diffusion (UREAt)
   Urea [extracellular] <-> Urea [cytoplasm]
   Genes: Paeniclostridium_sordellii_W3025__.RAST.CDS.715

136. Uridine Transport in via Proton Symport Reversible (URIt2r)
   H+ [extracellular] + Uridine [extracellular] <-> H+ [cytoplasm] + Uridine [cytoplasm]
   Genes: Paeniclostridium_sordellii_W3025__.RAST.CDS.470 or Paeniclostridium_sordellii_W3025__.RAST.CDS.482

137. L-valine reversible transport via proton symport (VALt2r)
   H+ [extracellular] + L-valine [extracellular] <-> H+ [cytoplasm] + L-valine [cytoplasm]
   Genes: Paeniclostridium_sordellii_W3025__.RAST.CDS.855 or Paeniclostridium_sordellii_W3025__.RAST.CDS.1549 or Paeniclostridium_sordellii_W3025__.RAST.CDS.2390 or Paeniclostridium_sordellii_W3025__.RAST.CDS.2290

138. zinc transport via ABC system (ZNabc), EC 3.6.3.5
   ATP [cytoplasm] + H2O [cytoplasm] + Zinc [extracellular] -> ADP [cytoplasm] + H+ [cytoplasm] + phosphate [cytoplasm] + Zinc [cytoplasm]
   Genes: Paeniclostridium_sordellii_W3025__.RAST.CDS.2665 and Paeniclostridium_sordellii_W3025__.RAST.CDS.2663 and Paeniclostridium_sordellii_W3025__.RAST.CDS.2664

139. Major Facilitator (Mfs) Tcdb:2.A.18.6.3 (r1144)
   L-glutamate [extracellular] + Sodium [extracellular] -> L-glutamate [cytoplasm] + Sodium [cytoplasm]
   Genes: Paeniclostridium_sordellii_W3025__.RAST.CDS.423 or Paeniclostridium_sordellii_W3025__.RAST.CDS.1562 or Paeniclostridium_sordellii_W3025__.RAST.CDS.795 or Paeniclostridium_sordellii_W3025__.RAST.CDS.444 or Paeniclostridium_sordellii_W3025__.RAST.CDS.1903 or Paeniclostridium_sordellii_W3025__.RAST.CDS.241

140. Major Facilitator(MFS) TCDB:2.A.1.14.6 (r2137)
   Chloride [extracellular] <-> Chloride [cytoplasm]
   Genes: Paeniclostridium_sordellii_W3025__.RAST.CDS.1687 or Paeniclostridium_sordellii_W3025__.RAST.CDS.942

141. Copper transport via ABC system (Cuabc), EC 3.6.3.4
   ATP [cytoplasm] + Cu2+ [extracellular] + H2O [cytoplasm] -> ADP [cytoplasm] + Cu2+ [cytoplasm] + H+ [cytoplasm] + phosphate [cytoplasm]
   Genes: Paeniclostridium_sordellii_W3025__.RAST.CDS.2969 or Paeniclostridium_sordellii_W3025__.RAST.CDS.3160 or Paeniclostridium_sordellii_W3025__.RAST.CDS.700 or Paeniclostridium_sordellii_W3025__.RAST.CDS.139

142. Copper export via ATPase (Cut1), EC 3.6.3, 3.6.3.4
   ATP [cytoplasm] + Cu2+ [cytoplasm] + H2O [cytoplasm] -> ADP [cytoplasm] + Cu2+ [extracellular] + H+ [cytoplasm] + phosphate [cytoplasm]
   Genes: Paeniclostridium_sordellii_W3025__.RAST.CDS.2969 or Paeniclostridium_sordellii_W3025__.RAST.CDS.139 or Paeniclostridium_sordellii_W3025__.RAST.CDS.700 or Paeniclostridium_sordellii_W3025__.RAST.CDS.3160

143. H+/K+ Gastric/Non-Gastric P-ATPase And ABC ATPase (HKt), EC 3.6.3.10, 3.6.3.12
   ATP [cytoplasm] + H2O [cytoplasm] + potassium [extracellular] -> ADP [cytoplasm] + H+ [extracellular] + potassium [cytoplasm] + phosphate [cytoplasm]
   Genes: Paeniclostridium_sordellii_W3025__.RAST.CDS.1523 or Paeniclostridium_sordellii_W3025__.RAST.CDS.1524 or Paeniclostridium_sordellii_W3025__.RAST.CDS.1522

144. potassium transport via uniport reversible (facilitated diffusion) (Kt1r)
   potassium [extracellular] <-> potassium [cytoplasm]

145. potassium proton antiporter irreversible (Kt3)
   H+ [extracellular] + potassium [cytoplasm] -> H+ [cytoplasm] + potassium [extracellular]
   Genes: Paeniclostridium_sordellii_W3025__.RAST.CDS.2868 or Paeniclostridium_sordellii_W3025__.RAST.CDS.2869

146. magnesium transport via ABC system (MG2abc), EC 3.6.3.2
   ATP [cytoplasm] + H2O [cytoplasm] + magnesium [extracellular] -> ADP [cytoplasm] + H+ [cytoplasm] + magnesium [cytoplasm] + phosphate [cytoplasm]

147. magnesium transport in/out via permease (no H+) (MGt5)
   magnesium [cytoplasm] <-> magnesium [extracellular]
   Genes: Paeniclostridium_sordellii_W3025__.RAST.CDS.662

148. D-ribose transport out via ABC system (RIBABCte)
   ATP [cytoplasm] + H2O [cytoplasm] + D-ribose [cytoplasm] -> ADP [cytoplasm] + H+ [cytoplasm] + phosphate [cytoplasm] + D-ribose [extracellular]
   Genes: (Paeniclostridium_sordellii_W3025__.RAST.CDS.825 or Paeniclostridium_sordellii_W3025__.RAST.CDS.540) and Paeniclostridium_sordellii_W3025__.RAST.CDS.543 and (Paeniclostridium_sordellii_W3025__.RAST.CDS.776 or Paeniclostridium_sordellii_W3025__.RAST.CDS.542) and (Paeniclostridium_sordellii_W3025__.RAST.CDS.541 or Paeniclostridium_sordellii_W3025__.RAST.CDS.777)

149. D-ribose transport via ABC system (RIBabc), EC 3.6.3.17
   ATP [cytoplasm] + H2O [cytoplasm] + D-ribose [extracellular] -> ADP [cytoplasm] + H+ [cytoplasm] + phosphate [cytoplasm] + D-ribose [cytoplasm]
   Genes: Paeniclostridium_sordellii_W3025__.RAST.CDS.543 and (Paeniclostridium_sordellii_W3025__.RAST.CDS.777 or Paeniclostridium_sordellii_W3025__.RAST.CDS.541) and (Paeniclostridium_sordellii_W3025__.RAST.CDS.542 or Paeniclostridium_sordellii_W3025__.RAST.CDS.776) and (Paeniclostridium_sordellii_W3025__.RAST.CDS.540 or Paeniclostridium_sordellii_W3025__.RAST.CDS.825)